CDP-diacylglycerol biosynthesis in [Anoxybacillus] calidus

Class: Phospholipid metabolism. Proteins placed by automatic annotation (unreviewed entries).

Sub-pathway: CDP-diacylglycerol from sn-glycerol 3-phosphate
Step 3 of 3: phosphatidate cytidylyltransferase (EC 2.7.7.41). Genes: HNQ85_001107 (A0A7V9YYU7)
  a 1,2-diacyl-sn-glycero-3-phosphate + CTP + H(+) = a CDP-1,2-diacyl-sn-glycerol + diphosphate [RHEA:16229]
